# Zpz_sc02744.1.g00030.1.am.mk targets (part 2 of 2)

Organism: Zoysia pacifica
Source: PlantRegMap

Genes with the motif in their promoter, continued:
Zpz_sc00129.1.g00260.1.am.mk, Zpz_sc00094.1.g00300.1.am.mk, Zpz_sc01038.1.g00070.1.am.mk, Zpz_sc01187.1.g00050.1.am.mk, Zpz_sc00772.1.g00210.1.sm.mkhc, Zpz_sc00213.1.g00020.1.am.mk, Zpz_sc01532.1.g00040.1.sm.mk, Zpz_sc01489.1.g00130.1.sm.mk, Zpz_sc06159.1.g00010.1.sm.mkhc, Zpz_sc00384.1.g00050.1.sm.mk, Zpz_sc00600.1.g00070.1.am.mk, Zpz_sc00662.1.g00030.1.am.mk, Zpz_sc01631.1.g00010.1.am.mk, Zpz_sc00034.1.g00730.1.sm.mkhc, Zpz_sc01212.1.g00040.1.sm.mkhc, Zpz_sc04413.1.g00030.1.am.mk, Zpz_sc03881.1.g00020.1.am.mkhc, Zpz_sc00512.1.g00160.1.am.mk, Zpz_sc00859.1.g00100.1.am.mk, Zpz_sc00088.1.g00370.1.am.mk, Zpz_sc01673.1.g00070.1.am.mk, Zpz_sc00431.1.g00050.1.am.mk, Zpz_sc00221.1.g00060.1.sm.mk, Zpz_sc00033.1.g00750.1.am.mk, Zpz_sc01330.1.g00190.1.am.mk,
Zpz_sc00530.1.g00040.1.am.mk, Zpz_sc00588.1.g00040.1.sm.mkhc, Zpz_sc00435.1.g00500.1.sm.mkhc, Zpz_sc01178.1.g00140.1.am.mk, Zpz_sc00441.1.g00110.1.am.mk, Zpz_sc00092.1.g00110.1.sm.mkhc, Zpz_sc00397.1.g00080.1.sm.mk, Zpz_sc00007.1.g00700.1.am.mk, Zpz_sc02968.1.g00060.1.am.mk, Zpz_sc00150.1.g00070.1.am.mkhc, Zpz_sc00638.1.g00070.1.am.mkhc, Zpz_sc01331.1.g00050.1.sm.mkhc, Zpz_sc00017.1.g00960.1.am.mk, Zpz_sc03066.1.g00040.1.sm.mkhc, Zpz_sc00259.1.g00290.1.am.mk, Zpz_sc00615.1.g00100.1.sm.mk, Zpz_sc00944.1.g00070.1.sm.mk, Zpz_sc03840.1.g00010.1.am.mk, Zpz_sc00375.1.g00450.1.sm.mk, Zpz_sc00802.1.g00200.1.am.mk, Zpz_sc00907.1.g00100.1.sm.mk, Zpz_sc00001.1.g03180.1.am.mk, Zpz_sc00576.1.g00070.1.am.mk, Zpz_sc00167.1.g00010.1.am.mk, Zpz_sc02144.1.g00050.1.am.mk,
Zpz_sc01066.1.g00130.1.am.mk, Zpz_sc00459.1.g00090.1.sm.mkhc, Zpz_sc00684.1.g00060.1.am.mk, Zpz_sc02114.1.g00070.1.am.mk, Zpz_sc00576.1.g00030.1.sm.mkhc, Zpz_sc02705.1.g00070.1.am.mk, Zpz_sc01970.1.g00050.1.am.mk, Zpz_sc02730.1.g00080.1.sm.mk, Zpz_sc01270.1.g00050.1.sm.mk, Zpz_sc00869.1.g00050.1.am.mk, Zpz_sc00394.1.g00070.1.sm.mkhc, Zpz_sc00627.1.g00270.1.am.mk, Zpz_sc02333.1.g00070.1.sm.mk, Zpz_sc04509.1.g00030.1.am.mk, Zpz_sc00113.1.g00750.1.sm.mkhc, Zpz_sc02239.1.g00090.1.am.mk, Zpz_sc00785.1.g00110.1.am.mk, Zpz_sc00470.1.g00060.1.am.mk, Zpz_sc00699.1.g00130.1.am.mk, Zpz_sc00982.1.g00160.1.sm.mkhc, Zpz_sc00168.1.g00070.1.am.mk, Zpz_sc01057.1.g00160.1.sm.mk, Zpz_sc02501.1.g00040.1.am.mk, Zpz_sc01578.1.g00080.1.am.mk, Zpz_sc01782.1.g00080.1.sm.mk,
Zpz_sc02075.1.g00180.1.sm.mk, Zpz_sc03536.1.g00040.1.sm.mk, Zpz_sc05328.1.g00030.1.sm.mk, Zpz_sc00011.1.g00100.1.am.mk, Zpz_sc00948.1.g00140.1.am.mk, Zpz_sc00063.1.g00210.1.am.mk, Zpz_sc01032.1.g00020.1.am.mk, Zpz_sc00996.1.g00080.1.am.mk, Zpz_sc05873.1.g00020.1.sm.mk, Zpz_sc02843.1.g00060.1.am.mk, Zpz_sc00995.1.g00160.1.am.mk, Zpz_sc00894.1.g00070.1.am.mkhc, Zpz_sc01273.1.g00100.1.am.mk, Zpz_sc00113.1.g00370.1.sm.mkhc, Zpz_sc01793.1.g00160.1.sm.mk, Zpz_sc00346.1.g00040.1.am.mk, Zpz_sc00804.1.g00140.1.am.mk, Zpz_sc02340.1.g00080.1.am.mkhc, Zpz_sc00183.1.g00270.1.am.mkhc, Zpz_sc05903.1.g00010.1.sm.mk, Zpz_sc00001.1.g00180.1.sm.mkhc, Zpz_sc01272.1.g00230.1.am.mk, Zpz_sc00905.1.g00040.1.am.mk, Zpz_sc04624.1.g00020.1.am.mkhc, Zpz_sc00041.1.g00310.1.am.mk,
Zpz_sc00621.1.g00250.1.sm.mk, Zpz_sc01823.1.g00050.1.am.mk, Zpz_sc02075.1.g00170.1.sm.mkhc, Zpz_sc00075.1.g00140.1.am.mk, Zpz_sc02785.1.g00010.1.am.mk, Zpz_sc00404.1.g00080.1.sm.mkhc, Zpz_sc00819.1.g00060.1.am.mk, Zpz_sc00119.1.g00410.1.sm.mk, Zpz_sc00201.1.g00100.1.am.mk, Zpz_sc01509.1.g00020.1.es.mkhc, Zpz_sc00693.1.g00040.1.am.mk, Zpz_sc03476.1.g00020.1.am.mk, Zpz_sc01350.1.g00210.1.sm.mkhc, Zpz_sc00002.1.g00200.1.es.mkhc, Zpz_sc03063.1.g00040.1.am.mk, Zpz_sc00496.1.g00220.1.sm.mkhc, Zpz_sc00821.1.g00070.1.sm.mk, Zpz_sc01296.1.g00180.1.sm.mkhc, Zpz_sc01350.1.g00010.1.am.mk, Zpz_sc00037.1.g00090.1.am.mk, Zpz_sc03940.1.g00020.1.sm.mk, Zpz_sc00317.1.g00120.1.am.mk, Zpz_sc01589.1.g00070.1.am.mk, Zpz_sc01222.1.g00060.1.sm.mkhc, Zpz_sc05089.1.g00010.1.sm.mkhc,
Zpz_sc00294.1.g00220.1.am.mk, Zpz_sc04492.1.g00030.1.am.mk, Zpz_sc11152.1.g00010.1.sm.mk, Zpz_sc00034.1.g00270.1.sm.mk, Zpz_sc00019.1.g00520.1.am.mk, Zpz_sc02741.1.g00010.1.am.mk, Zpz_sc05237.1.g00010.1.sm.mkhc, Zpz_sc00091.1.g00640.1.am.mk, Zpz_sc01057.1.g00090.1.sm.mk, Zpz_sc00797.1.g00150.1.sm.mk, Zpz_sc01156.1.g00130.1.am.mk, Zpz_sc04234.1.g00020.1.am.mk, Zpz_sc02215.1.g00030.1.am.mk, Zpz_sc02442.1.g00130.1.am.mk, Zpz_sc01013.1.g00060.1.sm.mk, Zpz_sc01014.1.g00080.1.am.mk, Zpz_sc00189.1.g00040.1.sm.mkhc, Zpz_sc02126.1.g00110.1.am.mk, Zpz_sc01346.1.g00120.1.am.mk, Zpz_sc00733.1.g00130.1.am.mkhc, Zpz_sc02229.1.g00070.1.sm.mk, Zpz_sc00788.1.g00110.1.am.mk, Zpz_sc09045.1.g00010.1.am.mk, Zpz_sc02445.1.g00070.1.am.mk, Zpz_sc02063.1.g00060.1.am.mk,
Zpz_sc01524.1.g00150.1.am.mk, Zpz_sc00330.1.g00130.1.am.mk, Zpz_sc00810.1.g00010.1.sm.mkhc, Zpz_sc00032.1.g00020.1.am.mk, Zpz_sc04040.1.g00010.1.sm.mkhc, Zpz_sc05490.1.g00010.1.am.mk, Zpz_sc00108.1.g00140.1.am.mk, Zpz_sc04172.1.g00010.1.sm.mk, Zpz_sc02039.1.g00030.1.am.mk, Zpz_sc02114.1.g00040.1.am.mk, Zpz_sc01012.1.g00090.1.sm.mk, Zpz_sc00313.1.g00220.1.sm.mkhc, Zpz_sc01617.1.g00060.1.am.mk, Zpz_sc01223.1.g00050.1.am.mk, Zpz_sc01799.1.g00090.1.am.mk, Zpz_sc00300.1.g00300.1.am.mk, Zpz_sc01344.1.g00030.1.am.mkhc, Zpz_sc01238.1.g00100.1.am.mk, Zpz_sc00007.1.g00910.1.sm.mk, Zpz_sc03823.1.g00030.1.am.mk, Zpz_sc01112.1.g00190.1.sm.mkhc, Zpz_sc00102.1.g00080.1.am.mk, Zpz_sc02671.1.g00050.1.am.mk, Zpz_sc01145.1.g00070.1.am.mk, Zpz_sc01615.1.g00070.1.am.mk,
Zpz_sc00622.1.g00260.1.am.mk, Zpz_sc01499.1.g00020.1.am.mkhc, Zpz_sc01396.1.g00050.1.am.mk, Zpz_sc00210.1.g00020.1.am.mk, Zpz_sc00030.1.g00740.1.am.mk, Zpz_sc00882.1.g00050.1.am.mk, Zpz_sc01422.1.g00150.1.am.mk, Zpz_sc00915.1.g00180.1.sm.mkhc, Zpz_sc02970.1.g00010.1.am.mk, Zpz_sc04374.1.g00030.1.am.mk, Zpz_sc00229.1.g00180.1.am.mk, Zpz_sc01301.1.g00100.1.am.mk, Zpz_sc02089.1.g00040.1.am.mk, Zpz_sc00606.1.g00290.1.sm.mkhc, Zpz_sc00773.1.g00040.1.am.mk, Zpz_sc00537.1.g00150.1.am.mk, Zpz_sc03794.1.g00030.1.am.mk, Zpz_sc04733.1.g00010.1.am.mk, Zpz_sc00072.1.g00400.1.am.mkhc, Zpz_sc01578.1.g00090.1.sm.mk, Zpz_sc00938.1.g00080.1.am.mkhc, Zpz_sc00629.1.g00270.1.am.mk, Zpz_sc01811.1.g00140.1.am.mk, Zpz_sc00324.1.g00130.1.sm.mk, Zpz_sc00072.1.g00310.1.am.mk,
Zpz_sc00165.1.g00110.1.sm.mkhc, Zpz_sc03466.1.g00040.1.am.mk, Zpz_sc00633.1.g00370.1.am.mk, Zpz_sc02413.1.g00090.1.sm.mk, Zpz_sc00167.1.g00210.1.am.mk, Zpz_sc01868.1.g00090.1.sm.mk, Zpz_sc00097.1.g00810.1.am.mk, Zpz_sc01414.1.g00020.1.am.mk, Zpz_sc01573.1.g00020.1.am.mk, Zpz_sc02981.1.g00010.1.am.mk, Zpz_sc04375.1.g00020.1.sm.mk, Zpz_sc00475.1.g00340.1.sm.mk, Zpz_sc00146.1.g00470.1.am.mk, Zpz_sc00153.1.g00100.1.am.mk, Zpz_sc00034.1.g00810.1.am.mk, Zpz_sc00644.1.g00080.1.am.mk, Zpz_sc00227.1.g00140.1.am.mk, Zpz_sc00376.1.g00070.1.sm.mk, Zpz_sc06556.1.g00020.1.sm.mk, Zpz_sc02245.1.g00100.1.sm.mkhc, Zpz_sc04144.1.g00010.1.sm.mk, Zpz_sc00234.1.g00040.1.am.mkhc, Zpz_sc02988.1.g00030.1.am.mk, Zpz_sc02243.1.g00040.1.am.mkhc, Zpz_sc01236.1.g00060.1.am.mk,
Zpz_sc02395.1.g00130.1.sm.mk, Zpz_sc00045.1.g00270.1.am.mk, Zpz_sc05969.1.g00010.1.am.mk, Zpz_sc05592.1.g00010.1.am.mk, Zpz_sc03798.1.g00010.1.sm.mk, Zpz_sc01548.1.g00030.1.am.mk, Zpz_sc00439.1.g00130.1.am.mk, Zpz_sc01621.1.g00140.1.am.mk, Zpz_sc00016.1.g00940.1.sm.mkhc, Zpz_sc04358.1.g00010.1.am.mk, Zpz_sc00045.1.g00710.1.sm.mkhc, Zpz_sc01210.1.g00090.1.sm.mk, Zpz_sc00109.1.g00570.1.sm.mkhc, Zpz_sc02572.1.g00030.1.am.mk, Zpz_sc00608.1.g00120.1.am.mk, Zpz_sc06328.1.g00010.1.am.mk, Zpz_sc00109.1.g00580.1.am.mkhc, Zpz_sc04361.1.g00010.1.am.mk, Zpz_sc01978.1.g00010.1.am.mk, Zpz_sc00807.1.g00120.1.sm.mkhc, Zpz_sc03580.1.g00030.1.sm.mkhc, Zpz_sc00341.1.g00220.1.sm.mk, Zpz_sc01693.1.g00080.1.am.mk, Zpz_sc00756.1.g00020.1.am.mk, Zpz_sc01377.1.g00110.1.am.mk,
Zpz_sc03260.1.g00050.1.sm.mkhc, Zpz_sc01749.1.g00010.1.am.mk, Zpz_sc01280.1.g00070.1.am.mk, Zpz_sc01188.1.g00150.1.am.mk, Zpz_sc04630.1.g00020.1.am.mk, Zpz_sc00167.1.g00300.1.am.mk, Zpz_sc01216.1.g00180.1.sm.mkhc, Zpz_sc04527.1.g00010.1.am.mk, Zpz_sc02066.1.g00030.1.am.mk, Zpz_sc00462.1.g00010.1.am.mk, Zpz_sc00233.1.g00230.1.am.mkhc, Zpz_sc00193.1.g00040.1.am.mk, Zpz_sc00363.1.g00320.1.am.mk, Zpz_sc00502.1.g00070.1.am.mk, Zpz_sc00546.1.g00270.1.sm.mkhc, Zpz_sc02643.1.g00090.1.am.mk, Zpz_sc00534.1.g00130.1.am.mk, Zpz_sc00065.1.g00120.1.sm.mkhc, Zpz_sc04051.1.g00050.1.am.mk, Zpz_sc00482.1.g00200.1.am.mk, Zpz_sc01827.1.g00160.1.am.mk, Zpz_sc00403.1.g00280.1.am.mk, Zpz_sc01421.1.g00170.1.am.mk, Zpz_sc06164.1.g00010.1.sm.mk, Zpz_sc01021.1.g00020.1.am.mk,
Zpz_sc01571.1.g00020.1.sm.mkhc, Zpz_sc03635.1.g00020.1.am.mk, Zpz_sc01350.1.g00020.1.am.mk, Zpz_sc00665.1.g00150.1.sm.mk, Zpz_sc03711.1.g00040.1.am.mk, Zpz_sc00317.1.g00040.1.am.mk, Zpz_sc00181.1.g00570.1.am.mk, Zpz_sc01396.1.g00030.1.sm.mk, Zpz_sc01084.1.g00020.1.am.mk, Zpz_sc00395.1.g00090.1.am.mk, Zpz_sc00517.1.g00290.1.sm.mkhc, Zpz_sc03546.1.g00060.1.am.mk, Zpz_sc08846.1.g00010.1.am.mk, Zpz_sc00845.1.g00080.1.am.mk, Zpz_sc00049.1.g00100.1.sm.mkhc, Zpz_sc00365.1.g00220.1.am.mkhc, Zpz_sc04603.1.g00050.1.am.mk, Zpz_sc04836.1.g00010.1.am.mk, Zpz_sc05671.1.g00010.1.am.mkhc, Zpz_sc02306.1.g00020.1.am.mk, Zpz_sc05214.1.g00050.1.am.mk, Zpz_sc00759.1.g00080.1.am.mk, Zpz_sc02786.1.g00040.1.sm.mk, Zpz_sc01465.1.g00140.1.sm.mkhc, Zpz_sc01392.1.g00030.1.sm.mkhc,
Zpz_sc00298.1.g00110.1.am.mk, Zpz_sc01619.1.g00100.1.am.mk, Zpz_sc00318.1.g00330.1.am.mkhc, Zpz_sc04958.1.g00020.1.am.mk, Zpz_sc02833.1.g00040.1.am.mk, Zpz_sc00482.1.g00190.1.am.mkhc, Zpz_sc03138.1.g00010.1.sm.mkhc, Zpz_sc02824.1.g00050.1.am.mk, Zpz_sc01391.1.g00080.1.am.mk, Zpz_sc00939.1.g00200.1.sm.mkhc, Zpz_sc01069.1.g00130.1.am.mk, Zpz_sc01155.1.g00010.1.am.mk, Zpz_sc01115.1.g00260.1.sm.mk, Zpz_sc00200.1.g00320.1.sm.mkhc, Zpz_sc00035.1.g00600.1.sm.mk, Zpz_sc02063.1.g00050.1.am.mk, Zpz_sc02296.1.g00030.1.am.mk, Zpz_sc00903.1.g00050.1.am.mk, Zpz_sc00657.1.g00390.1.am.mk, Zpz_sc02157.1.g00050.1.am.mk, Zpz_sc06750.1.g00010.1.sm.mk, Zpz_sc01254.1.g00180.1.sm.mkhc, Zpz_sc00015.1.g00060.1.sm.mkhc, Zpz_sc01108.1.g00090.1.am.mk, Zpz_sc01621.1.g00070.1.am.mk,
Zpz_sc01962.1.g00040.1.sm.mk, Zpz_sc00151.1.g00410.1.sm.mk, Zpz_sc00046.1.g00580.1.sm.mkhc, Zpz_sc00029.1.g00200.1.am.mk, Zpz_sc00832.1.g00090.1.am.mk, Zpz_sc01124.1.g00010.1.sm.mk, Zpz_sc03645.1.g00020.1.am.mk, Zpz_sc00755.1.g00070.1.am.mk, Zpz_sc00244.1.g00180.1.am.mk, Zpz_sc00121.1.g00430.1.sm.mkhc, Zpz_sc00365.1.g00390.1.sm.mkhc, Zpz_sc06106.1.g00030.1.am.mk, Zpz_sc00032.1.g00250.1.sm.mk, Zpz_sc00139.1.g00270.1.am.mk, Zpz_sc02758.1.g00010.1.am.mk, Zpz_sc01642.1.g00140.1.sm.mk, Zpz_sc04480.1.g00020.1.am.mk, Zpz_sc00209.1.g00470.1.am.mk, Zpz_sc00149.1.g00030.1.sm.mk, Zpz_sc01146.1.g00250.1.sm.mkhc, Zpz_sc06418.1.g00010.1.am.mk, Zpz_sc01008.1.g00150.1.am.mk, Zpz_sc00900.1.g00070.1.am.mk, Zpz_sc01739.1.g00020.1.sm.mkhc, Zpz_sc00058.1.g00870.1.sm.mkhc,
Zpz_sc00168.1.g00680.1.am.mk, Zpz_sc00576.1.g00040.1.sm.mkhc, Zpz_sc00342.1.g00080.1.sm.mk, Zpz_sc03741.1.g00060.1.am.mk, Zpz_sc04283.1.g00020.1.am.mk, Zpz_sc01439.1.g00010.1.sm.mkhc, Zpz_sc02619.1.g00080.1.am.mk, Zpz_sc01993.1.g00040.1.sm.mk, Zpz_sc00890.1.g00130.1.sm.mk, Zpz_sc00701.1.g00020.1.sm.mk, Zpz_sc01056.1.g00180.1.sm.mkhc, Zpz_sc00948.1.g00030.1.sm.mkhc, Zpz_sc00127.1.g00200.1.sm.mkhc, Zpz_sc05323.1.g00010.1.am.mk, Zpz_sc02814.1.g00050.1.am.mk, Zpz_sc00014.1.g00300.1.am.mk, Zpz_sc01595.1.g00080.1.am.mk, Zpz_sc01630.1.g00010.1.am.mk, Zpz_sc02799.1.g00050.1.sm.mk, Zpz_sc01801.1.g00060.1.am.mk, Zpz_sc00899.1.g00220.1.am.mk, Zpz_sc00316.1.g00340.1.am.mk, Zpz_sc00456.1.g00050.1.am.mk, Zpz_sc01553.1.g00060.1.sm.mk, Zpz_sc01876.1.g00050.1.am.mkhc,
Zpz_sc01914.1.g00030.1.sm.mkhc, Zpz_sc00290.1.g00100.1.am.mk, Zpz_sc01022.1.g00180.1.am.mk, Zpz_sc01203.1.g00040.1.am.mk, Zpz_sc01166.1.g00120.1.am.mk, Zpz_sc02088.1.g00090.1.es.mkhc, Zpz_sc01630.1.g00020.1.am.mk, Zpz_sc00623.1.g00130.1.am.mk, Zpz_sc00986.1.g00080.1.sm.mk, Zpz_sc02232.1.g00130.1.am.mk, Zpz_sc00073.1.g00080.1.am.mk, Zpz_sc03136.1.g00130.1.am.mk, Zpz_sc02520.1.g00040.1.am.mk, Zpz_sc00569.1.g00090.1.am.mk, Zpz_sc00005.1.g00190.1.am.mk, Zpz_sc00146.1.g00290.1.am.mk, Zpz_sc04900.1.g00030.1.am.mk, Zpz_sc00312.1.g00280.1.sm.mk, Zpz_sc00362.1.g00010.1.sm.mkhc, Zpz_sc00814.1.g00080.1.am.mk, Zpz_sc00546.1.g00140.1.am.mk, Zpz_sc00496.1.g00100.1.am.mk, Zpz_sc00315.1.g00200.1.am.mkhc, Zpz_sc00708.1.g00190.1.am.mkhc, Zpz_sc01736.1.g00140.1.am.mk,
Zpz_sc01569.1.g00040.1.am.mk, Zpz_sc00441.1.g00170.1.sm.mk, Zpz_sc00385.1.g00170.1.am.mk, Zpz_sc05872.1.g00010.1.am.mk, Zpz_sc04171.1.g00030.1.sm.mk, Zpz_sc00523.1.g00130.1.am.mk, Zpz_sc01045.1.g00060.1.am.mk, Zpz_sc00217.1.g00280.1.am.mk, Zpz_sc00693.1.g00020.1.am.mkhc, Zpz_sc00169.1.g00440.1.am.mk, Zpz_sc00055.1.g00020.1.am.mkhc, Zpz_sc00221.1.g00010.1.am.mk, Zpz_sc00034.1.g00070.1.am.mk, Zpz_sc00776.1.g00070.1.am.mk, Zpz_sc00322.1.g00460.1.am.mkhc, Zpz_sc01330.1.g00130.1.sm.mk, Zpz_sc01920.1.g00060.1.am.mk, Zpz_sc00054.1.g00130.1.sm.mkhc, Zpz_sc03028.1.g00030.1.am.mk, Zpz_sc05145.1.g00020.1.am.mk, Zpz_sc03118.1.g00040.1.sm.mkhc, Zpz_sc02380.1.g00040.1.am.mk, Zpz_sc00156.1.g00030.1.sm.mk, Zpz_sc02681.1.g00120.1.sm.mk, Zpz_sc00001.1.g00400.1.am.mk,
Zpz_sc02060.1.g00080.1.sm.mk, Zpz_sc00072.1.g00390.1.am.mk, Zpz_sc00962.1.g00150.1.am.mk, Zpz_sc03280.1.g00050.1.am.mk, Zpz_sc00512.1.g00080.1.am.mk, Zpz_sc01712.1.g00090.1.am.mkhc, Zpz_sc01069.1.g00020.1.am.mk, Zpz_sc00189.1.g00050.1.am.mk, Zpz_sc00244.1.g00010.1.am.mk, Zpz_sc02106.1.g00050.1.am.mk, Zpz_sc00759.1.g00040.1.sm.mk, Zpz_sc02090.1.g00030.1.sm.mkhc, Zpz_sc01220.1.g00080.1.am.mk, Zpz_sc00046.1.g00230.1.sm.mk, Zpz_sc02287.1.g00070.1.sm.mk, Zpz_sc00499.1.g00220.1.am.mk, Zpz_sc00476.1.g00390.1.am.mk, Zpz_sc01309.1.g00030.1.sm.mk, Zpz_sc00091.1.g00760.1.am.mk, Zpz_sc02950.1.g00010.1.am.mk, Zpz_sc00291.1.g00080.1.sm.mkhc, Zpz_sc04109.1.g00030.1.am.mk, Zpz_sc05138.1.g00020.1.am.mk, Zpz_sc04403.1.g00040.1.am.mk, Zpz_sc01499.1.g00030.1.am.mk,
Zpz_sc00140.1.g00020.1.am.mk, Zpz_sc01451.1.g00140.1.am.mk, Zpz_sc02839.1.g00040.1.am.mk, Zpz_sc00242.1.g00430.1.am.mk, Zpz_sc02411.1.g00010.1.am.mk, Zpz_sc02030.1.g00080.1.am.mk, Zpz_sc01091.1.g00030.1.am.mk, Zpz_sc04024.1.g00040.1.am.mk, Zpz_sc01306.1.g00020.1.am.mk, Zpz_sc00129.1.g00130.1.am.mk, Zpz_sc05793.1.g00010.1.am.mk, Zpz_sc00032.1.g00030.1.es.mkhc, Zpz_sc01072.1.g00160.1.am.mk, Zpz_sc01194.1.g00120.1.sm.mk, Zpz_sc01031.1.g00010.1.sm.mkhc, Zpz_sc00639.1.g00060.1.am.mk, Zpz_sc01029.1.g00100.1.am.mk, Zpz_sc00166.1.g00120.1.am.mk, Zpz_sc00291.1.g00270.1.am.mk, Zpz_sc00948.1.g00050.1.sm.mkhc, Zpz_sc00373.1.g00380.1.am.mkhc, Zpz_sc01447.1.g00060.1.am.mk, Zpz_sc01753.1.g00050.1.sm.mkhc, Zpz_sc00029.1.g00440.1.sm.mkhc, Zpz_sc00405.1.g00030.1.am.mk,
Zpz_sc03503.1.g00040.1.am.mk, Zpz_sc02507.1.g00050.1.am.mk, Zpz_sc02526.1.g00010.1.am.mkhc, Zpz_sc00341.1.g00340.1.am.mk, Zpz_sc00170.1.g00090.1.am.mk, Zpz_sc00080.1.g00200.1.sm.mk, Zpz_sc02368.1.g00130.1.am.mk, Zpz_sc00063.1.g00330.1.am.mk, Zpz_sc00911.1.g00200.1.am.mk, Zpz_sc02391.1.g00090.1.am.mk, Zpz_sc00061.1.g00350.1.am.mk, Zpz_sc00629.1.g00070.1.am.mk, Zpz_sc00042.1.g00180.1.am.mk, Zpz_sc00095.1.g00330.1.sm.mkhc, Zpz_sc03715.1.g00010.1.sm.mk, Zpz_sc00302.1.g00170.1.am.mk, Zpz_sc01226.1.g00150.1.am.mk, Zpz_sc01550.1.g00070.1.sm.mkhc, Zpz_sc02036.1.g00010.1.am.mk, Zpz_sc00986.1.g00140.1.sm.mk, Zpz_sc00835.1.g00310.1.am.mk, Zpz_sc03451.1.g00040.1.am.mk, Zpz_sc02264.1.g00040.1.sm.mkhc, Zpz_sc01020.1.g00040.1.sm.mkhc, Zpz_sc02117.1.g00040.1.am.mk,
Zpz_sc00124.1.g00230.1.sm.mkhc, Zpz_sc02384.1.g00030.1.am.mk, Zpz_sc00055.1.g00030.1.es.mkhc, Zpz_sc00703.1.g00070.1.sm.mkhc, Zpz_sc01759.1.g00060.1.am.mkhc, Zpz_sc01884.1.g00120.1.am.mk, Zpz_sc01655.1.g00050.1.am.mk, Zpz_sc00162.1.g00170.1.am.mk, Zpz_sc00232.1.g00230.1.am.mk, Zpz_sc01743.1.g00060.1.am.mkhc, Zpz_sc00515.1.g00110.1.am.mk, Zpz_sc05447.1.g00010.1.am.mk, Zpz_sc02864.1.g00090.1.am.mk, Zpz_sc00266.1.g00110.1.am.mk, Zpz_sc00597.1.g00070.1.sm.mk, Zpz_sc00277.1.g00100.1.sm.mkhc, Zpz_sc03796.1.g00010.1.sm.mkhc, Zpz_sc02648.1.g00080.1.am.mk, Zpz_sc00811.1.g00120.1.sm.mk, Zpz_sc02532.1.g00020.1.am.mk, Zpz_sc00140.1.g00470.1.sm.mkhc, Zpz_sc00448.1.g00280.1.am.mk, Zpz_sc01216.1.g00090.1.sm.mkhc, Zpz_sc00018.1.g00100.1.am.mk, Zpz_sc03004.1.g00090.1.am.mk,
Zpz_sc02137.1.g00080.1.sm.mkhc, Zpz_sc01499.1.g00110.1.am.mk, Zpz_sc03277.1.g00030.1.am.mkhc, Zpz_sc04196.1.g00010.1.am.mk, Zpz_sc08155.1.g00010.1.am.mk, Zpz_sc05302.1.g00010.1.sm.mk, Zpz_sc00908.1.g00080.1.am.mk, Zpz_sc03841.1.g00020.1.am.mk, Zpz_sc00765.1.g00120.1.am.mk, Zpz_sc00278.1.g00370.1.am.mk, Zpz_sc00175.1.g00270.1.sm.mkhc, Zpz_sc01486.1.g00080.1.am.mk, Zpz_sc03737.1.g00010.1.am.mk, Zpz_sc05010.1.g00010.1.sm.mkhc, Zpz_sc00266.1.g00410.1.sm.mkhc, Zpz_sc07888.1.g00010.1.am.mk, Zpz_sc01346.1.g00160.1.am.mk, Zpz_sc00730.1.g00270.1.am.mk, Zpz_sc01680.1.g00120.1.am.mk, Zpz_sc02792.1.g00010.1.sm.mk, Zpz_sc00973.1.g00120.1.sm.mkhc, Zpz_sc00943.1.g00080.1.am.mk, Zpz_sc00788.1.g00020.1.am.mk, Zpz_sc03211.1.g00020.1.sm.mkhc, Zpz_sc00451.1.g00010.1.am.mk,
Zpz_sc03988.1.g00060.1.am.mkhc, Zpz_sc00531.1.g00050.1.sm.mk, Zpz_sc00755.1.g00100.1.am.mk, Zpz_sc02957.1.g00010.1.am.mk, Zpz_sc00031.1.g00070.1.sm.mk, Zpz_sc06486.1.g00020.1.sm.mk, Zpz_sc00465.1.g00280.1.am.mk
